EMBL GEMs Ohtaekwangia koreensis DSM 25262: Lysine metabolism
Organism: Ohtaekwangia koreensis DSM 25262
16 reactions and 10 genes.
The model file names no subsystems; reactions are grouped by the subsystem or pathway that their identifiers have in BiGG, VMH, KEGG or MetaCyc, so a group may be only a fragment of its pathway.

1. Lysine oxygenase (LYSMO), EC 1.13.12.2
   L-Lysine + O2 -> CO2 + H+ + H2O + 5-Aminopentanamide  (cytosol)

2. APENTAMAH, EC 3.5.1.30
   H2O + 5-Aminopentanamide -> 5-Aminopentanoate + Ammonia  (cytosol)
   Genes: WP_079685471.1

3. 5-aminopentanoate:2-oxoglutarate aminotransferase (APTNAT), EC 2.6.1.48
   2-Oxoglutarate + 5-Aminopentanoate <-> L-Glutamate + 5-Oxopentanoate  (cytosol)

4. 2 aminoadipate transaminase (AATA), EC 2.6.1.39
   L-Glutamate + 2 Oxoadipate <-> 2-Oxoglutarate + L 2 Aminoadipate  (cytosol)

5. Glutarate-semialdehyde:NAD+ oxidoreductase (OXPTNDH), EC 1.2.1.20
   H2O + NAD+ + 5-Oxopentanoate -> 2 H+ + NADH + Glutarate  (cytosol)
   Genes: WP_079687348.1 or WP_079689559.1 or WP_079690319.1

6. Glutaryl-CoA synthetase (GLCOAS), EC 6.2.1.6
   ATP + CoA + Glutarate -> ADP + Phosphate + Glutaryl-CoA  (cytosol)
   Genes: WP_079684819.1

7. Glutaryl-CoA dehydrogenase (citosol) (GLUTCOADHc), EC 1.3.99.7
   FAD + H+ + Glutaryl-CoA -> Crotonoyl-CoA + CO2 + FADH2  (cytosol)
   Genes: WP_079686328.1

8. Lysine racemase (LYSRC), EC 5.1.1.9
   L-Lysine <-> D-Lysine  (cytosol)

9. D Lysinepyruvate aminotransferase (DLYSPYRAT)
   Pyruvate + D-Lysine <-> D-Alanine + 6-Amino-2-oxohexanoate  (cytosol)

10. PPD2CSPp spontaneous cyclization reaction (AOXHEXCYCL)
   6-Amino-2-oxohexanoate <-> H2O + Delta1-Piperideine-2-carboxylate  (cytosol)

11. L PipecolateNADP 2 oxidoreductase (1PPDCRc), EC 1.5.1.21
   H+ + NADPH + Delta1-Piperideine-2-carboxylate -> NADP+ + L-Pipecolate  (cytosol)

12. L Pipecolateoxygen 1 6 oxidoreductase (LPCOXc), EC 1.5.3.7
   O2 + L-Pipecolate -> H+ + Hydrogen peroxide + 2,3,4,5-Tetrahydropyridine-2-carboxylate  (cytosol)
   Genes: WP_079689854.1

13. AAPSAS (AADSACYCL), EC 1.2.1.31, 1.4.1.18
   H+ + H2O + 2,3,4,5-Tetrahydropyridine-2-carboxylate <-> L 2 Aminoadipate 6 semialdehyde  (cytosol)

14. L-aminoadipate-semialdehyde dehydrogenase (NADH) (AASAD3), EC 1.2.1.31
   H2O + NAD+ + L 2 Aminoadipate 6 semialdehyde -> 2 H+ + NADH + L 2 Aminoadipate  (cytosol)
   Genes: WP_079690393.1

15. 2 Oxoadipatelipoamde 2 oxidoreductase decarboxylating and acceptor succinylating (OXOADLR), EC 1.2.4.2
   H+ + 2 Oxoadipate + Lipoamide -> CO2 + S-Glutaryldihydrolipoamide  (cytosol)
   Genes: WP_079687269.1

16. Glutaryl CoAdihydrolipoamide S succinyltransferase (GLCOASYNT), EC 2.3.1.61
   CoA + S-Glutaryldihydrolipoamide -> Dihydrolipoamide + Glutaryl-CoA  (cytosol)
   Genes: WP_079687270.1

Genes: WP_079690393.1, WP_079685471.1, WP_079684819.1, WP_079687270.1, WP_079686328.1, WP_079689854.1, WP_079687269.1, WP_079687348.1, WP_079689559.1, WP_079690319.1